Fatty acid biosynthesis - Pseudomonas zeae
KEGG pathway pze00061
Organism: Pseudomonas zeae (Prokaryotes > Bacteria > other Gammaproteobacteria > Pseudomonas)
Derived from the reference map by orthology, which does not show that the pathway is active here.
Class: Metabolism > Lipid metabolism

## Fatty acid biosynthesis, elongation (module M00083, complete in this genome)
Step 1: Acetyl-[acyl-carrier protein] + Malonyl-[acyl-carrier protein] => Acetoacetyl-[acp]. Acetyl-[acyl-carrier protein] + Malonyl-[acyl-carrier protein] <=> Acetoacetyl-[acp] + CO2 + Acyl-carrier protein (R04355, EC 2.3.1.179, 2.3.1.41). Catalysed by 3-oxoacyl-[acyl-carrier-protein] synthase I: HU754_003230, fabB (HU754_022260); 3-oxoacyl-[acyl-carrier-protein] synthase II: HU754_003215, HU754_004970, fabF (HU754_021425), fabF (HU754_021940).
Step 2: Acetoacetyl-[acp] <=> (3R)-3-Hydroxybutanoyl-[acyl-carrier protein]. (3R)-3-Hydroxybutanoyl-[acyl-carrier protein] + NADP+ <=> Acetoacetyl-[acp] + NADPH + H+ (R04533, EC 1.1.1.100). Catalysed by 3-oxoacyl-[acyl-carrier protein] reductase: fabG (HU754_003220), HU754_004715, HU754_004985, HU754_010350, HU754_014690, fabG (HU754_021950), HU754_023765.
Step 3: (3R)-3-Hydroxybutanoyl-[acyl-carrier protein] <=> But-2-enoyl-[acyl-carrier protein]. (3R)-3-Hydroxybutanoyl-[acyl-carrier protein] <=> But-2-enoyl-[acyl-carrier protein] + H2O (R04428, EC 4.2.1.59). Catalysed by 3-hydroxyacyl-[acyl-carrier protein] dehydratase / trans-2-decenoyl-[acyl-carrier protein] isomerase: fabA (HU754_022255); 3-hydroxyacyl-[acyl-carrier-protein] dehydratase: fabZ (HU754_007085).
Step 4: But-2-enoyl-[acyl-carrier protein] <=> Butyryl-[acp]. Butyryl-[acp] + NAD+ <=> But-2-enoyl-[acyl-carrier protein] + NADH + H+ (R04429, EC 1.3.1.9). Catalysed by enoyl-[acyl-carrier protein] reductase I: HU754_012625. Alternatively: Butyryl-[acp] + NADP+ <=> But-2-enoyl-[acyl-carrier protein] + NADPH + H+ (R04430, EC 1.3.1.10). Catalysed by enoyl-[acyl-carrier protein] reductase I: HU754_012625.
Step 5: Butyryl-[acp] + Malonyl-[acyl-carrier protein] => 3-Oxohexanoyl-[acp]. Butyryl-[acp] + Malonyl-[acyl-carrier protein] <=> 3-Oxohexanoyl-[acp] + CO2 + Acyl-carrier protein (R04952, EC 2.3.1.179, 2.3.1.41). Catalysed by 3-oxoacyl-[acyl-carrier-protein] synthase I: HU754_003230, fabB; 3-oxoacyl-[acyl-carrier-protein] synthase II: HU754_003215, HU754_004970, fabF.
Step 6: 3-Oxohexanoyl-[acp] <=> (3R)-3-Hydroxyhexanoyl-[acyl-carrier protein]. (3R)-3-Hydroxyhexanoyl-[acyl-carrier protein] + NADP+ <=> 3-Oxohexanoyl-[acp] + NADPH + H+ (R04953, EC 1.1.1.100). Catalysed by 3-oxoacyl-[acyl-carrier protein] reductase: fabG, HU754_004715, HU754_004985, HU754_010350, HU754_014690, HU754_023765.
Step 7: (3R)-3-Hydroxyhexanoyl-[acyl-carrier protein] <=> trans-Hex-2-enoyl-[acp]. (3R)-3-Hydroxyhexanoyl-[acyl-carrier protein] <=> trans-Hex-2-enoyl-[acp] + H2O (R04954, EC 4.2.1.59). Catalysed by 3-hydroxyacyl-[acyl-carrier protein] dehydratase / trans-2-decenoyl-[acyl-carrier protein] isomerase: fabA; 3-hydroxyacyl-[acyl-carrier-protein] dehydratase: fabZ.
Step 8: trans-Hex-2-enoyl-[acp] <=> Hexanoyl-[acp]. Hexanoyl-[acp] + NAD+ <=> trans-Hex-2-enoyl-[acp] + NADH + H+ (R04955, EC 1.3.1.9). Catalysed by enoyl-[acyl-carrier protein] reductase I: HU754_012625. Alternatively: Hexanoyl-[acp] + NADP+ <=> trans-Hex-2-enoyl-[acp] + NADPH + H+ (R04956, EC 1.3.1.10). Catalysed by enoyl-[acyl-carrier protein] reductase I: HU754_012625.
Step 9: Hexanoyl-[acp] + Malonyl-[acyl-carrier protein] => 3-Oxooctanoyl-[acp]. Hexanoyl-[acp] + Malonyl-[acyl-carrier protein] <=> 3-Oxooctanoyl-[acp] + CO2 + Acyl-carrier protein (R04957, EC 2.3.1.179, 2.3.1.41). Catalysed by 3-oxoacyl-[acyl-carrier-protein] synthase I: HU754_003230, fabB; 3-oxoacyl-[acyl-carrier-protein] synthase II: HU754_003215, HU754_004970, fabF.
Step 10: 3-Oxooctanoyl-[acp] <=> (3R)-3-Hydroxyoctanoyl-[acyl-carrier protein]. (3R)-3-Hydroxyoctanoyl-[acyl-carrier protein] + NADP+ <=> 3-Oxooctanoyl-[acp] + NADPH + H+ (R04536, EC 1.1.1.100). Catalysed by 3-oxoacyl-[acyl-carrier protein] reductase: fabG, HU754_004715, HU754_004985, HU754_010350, HU754_014690, HU754_023765.
Step 11: (3R)-3-Hydroxyoctanoyl-[acyl-carrier protein] <=> trans-Oct-2-enoyl-[acp]. (3R)-3-Hydroxyoctanoyl-[acyl-carrier protein] <=> trans-Oct-2-enoyl-[acp] + H2O (R04537, EC 4.2.1.59). Catalysed by 3-hydroxyacyl-[acyl-carrier protein] dehydratase / trans-2-decenoyl-[acyl-carrier protein] isomerase: fabA; 3-hydroxyacyl-[acyl-carrier-protein] dehydratase: fabZ.
Step 12: trans-Oct-2-enoyl-[acp] <=> Octanoyl-[acp]. Octanoyl-[acp] + NAD+ <=> trans-Oct-2-enoyl-[acp] + NADH + H+ (R04958, EC 1.3.1.9). Catalysed by enoyl-[acyl-carrier protein] reductase I: HU754_012625. Alternatively: Octanoyl-[acp] + NADP+ <=> trans-Oct-2-enoyl-[acp] + NADPH + H+ (R04959, EC 1.3.1.10). Catalysed by enoyl-[acyl-carrier protein] reductase I: HU754_012625.
Step 13: Octanoyl-[acp] + Malonyl-[acyl-carrier protein] => 3-Oxodecanoyl-[acp]. Octanoyl-[acp] + Malonyl-[acyl-carrier protein] <=> 3-Oxodecanoyl-[acp] + CO2 + Acyl-carrier protein (R04960, EC 2.3.1.179, 2.3.1.41). Catalysed by 3-oxoacyl-[acyl-carrier-protein] synthase I: HU754_003230, fabB; 3-oxoacyl-[acyl-carrier-protein] synthase II: HU754_003215, HU754_004970, fabF.
Step 14: 3-Oxodecanoyl-[acp] <=> (3R)-3-Hydroxydecanoyl-[acyl-carrier protein]. (3R)-3-Hydroxydecanoyl-[acyl-carrier protein] + NADP+ <=> 3-Oxodecanoyl-[acp] + NADPH (R04534, EC 1.1.1.100). Catalysed by 3-oxoacyl-[acyl-carrier protein] reductase: fabG, HU754_004715, HU754_004985, HU754_010350, HU754_014690, HU754_023765.
Step 15: (3R)-3-Hydroxydecanoyl-[acyl-carrier protein] <=> trans-Dec-2-enoyl-[acp]. (3R)-3-Hydroxydecanoyl-[acyl-carrier protein] <=> trans-Dec-2-enoyl-[acp] + H2O (R04535, EC 4.2.1.59). Catalysed by 3-hydroxyacyl-[acyl-carrier protein] dehydratase / trans-2-decenoyl-[acyl-carrier protein] isomerase: fabA; 3-hydroxyacyl-[acyl-carrier-protein] dehydratase: fabZ.
Step 16: trans-Dec-2-enoyl-[acp] <=> Decanoyl-[acp]. Decanoyl-[acp] + NAD+ <=> trans-Dec-2-enoyl-[acp] + NADH + H+ (R04961, EC 1.3.1.9). Catalysed by enoyl-[acyl-carrier protein] reductase I: HU754_012625. Alternatively: Decanoyl-[acp] + NADP+ <=> trans-Dec-2-enoyl-[acp] + NADPH + H+ (R04962, EC 1.3.1.10). Catalysed by enoyl-[acyl-carrier protein] reductase I: HU754_012625.
Step 17: Decanoyl-[acp] + Malonyl-[acyl-carrier protein] => 3-Oxododecanoyl-[acp]. Decanoyl-[acp] + Malonyl-[acyl-carrier protein] <=> 3-Oxododecanoyl-[acp] + CO2 + Acyl-carrier protein (R04963, EC 2.3.1.179, 2.3.1.41). Catalysed by 3-oxoacyl-[acyl-carrier-protein] synthase I: HU754_003230, fabB; 3-oxoacyl-[acyl-carrier-protein] synthase II: HU754_003215, HU754_004970, fabF.
Step 18: 3-Oxododecanoyl-[acp] <=> (3R)-3-Hydroxydodecanoyl-[acyl-carrier protein]. (3R)-3-Hydroxydodecanoyl-[acyl-carrier protein] + NADP+ <=> 3-Oxododecanoyl-[acp] + NADPH + H+ (R04964, EC 1.1.1.100). Catalysed by 3-oxoacyl-[acyl-carrier protein] reductase: fabG, HU754_004715, HU754_004985, HU754_010350, HU754_014690, HU754_023765.
Step 19: (3R)-3-Hydroxydodecanoyl-[acyl-carrier protein] <=> trans-Dodec-2-enoyl-[acp]. (3R)-3-Hydroxydodecanoyl-[acyl-carrier protein] <=> trans-Dodec-2-enoyl-[acp] + H2O (R04965, EC 4.2.1.59). Catalysed by 3-hydroxyacyl-[acyl-carrier protein] dehydratase / trans-2-decenoyl-[acyl-carrier protein] isomerase: fabA; 3-hydroxyacyl-[acyl-carrier-protein] dehydratase: fabZ.
Step 20: trans-Dodec-2-enoyl-[acp] <=> Dodecanoyl-[acyl-carrier protein]. Dodecanoyl-[acyl-carrier protein] + NAD+ <=> trans-Dodec-2-enoyl-[acp] + NADH + H+ (R04724, EC 1.3.1.9). Catalysed by enoyl-[acyl-carrier protein] reductase I: HU754_012625. Alternatively: Dodecanoyl-[acyl-carrier protein] + NADP+ <=> trans-Dodec-2-enoyl-[acp] + NADPH + H+ (R04725, EC 1.3.1.10). Catalysed by enoyl-[acyl-carrier protein] reductase I: HU754_012625.
Step 21: Dodecanoyl-[acyl-carrier protein] + Malonyl-[acyl-carrier protein] => 3-Oxotetradecanoyl-[acp]. Dodecanoyl-[acyl-carrier protein] + Malonyl-[acyl-carrier protein] <=> 3-Oxotetradecanoyl-[acp] + CO2 + Acyl-carrier protein (R04726, EC 2.3.1.179, 2.3.1.41). Catalysed by 3-oxoacyl-[acyl-carrier-protein] synthase I: HU754_003230, fabB; 3-oxoacyl-[acyl-carrier-protein] synthase II: HU754_003215, HU754_004970, fabF.
Step 22: 3-Oxotetradecanoyl-[acp] <=> (3R)-3-Hydroxytetradecanoyl-[acyl-carrier protein]. (3R)-3-Hydroxytetradecanoyl-[acyl-carrier protein] + NADP+ <=> 3-Oxotetradecanoyl-[acp] + NADPH + H+ (R04566, EC 1.1.1.100). Catalysed by 3-oxoacyl-[acyl-carrier protein] reductase: fabG, HU754_004715, HU754_004985, HU754_010350, HU754_014690, HU754_023765.
Step 23: (3R)-3-Hydroxytetradecanoyl-[acyl-carrier protein] <=> trans-Tetradec-2-enoyl-[acp]. (3R)-3-Hydroxytetradecanoyl-[acyl-carrier protein] <=> trans-Tetradec-2-enoyl-[acp] + H2O (R04568, EC 4.2.1.59). Catalysed by 3-hydroxyacyl-[acyl-carrier protein] dehydratase / trans-2-decenoyl-[acyl-carrier protein] isomerase: fabA; 3-hydroxyacyl-[acyl-carrier-protein] dehydratase: fabZ.
Step 24: trans-Tetradec-2-enoyl-[acp] <=> Tetradecanoyl-[acp]. Tetradecanoyl-[acp] + NAD+ <=> trans-Tetradec-2-enoyl-[acp] + NADH + H+ (R04966, EC 1.3.1.9). Catalysed by enoyl-[acyl-carrier protein] reductase I: HU754_012625. Alternatively: Tetradecanoyl-[acp] + NADP+ <=> trans-Tetradec-2-enoyl-[acp] + NADPH + H+ (R04967, EC 1.3.1.10). Catalysed by enoyl-[acyl-carrier protein] reductase I: HU754_012625.
Step 25: Tetradecanoyl-[acp] + Malonyl-[acyl-carrier protein] => 3-Oxohexadecanoyl-[acp]. Tetradecanoyl-[acp] + Malonyl-[acyl-carrier protein] <=> 3-Oxohexadecanoyl-[acp] + CO2 + Acyl-carrier protein (R04968, EC 2.3.1.179, 2.3.1.41). Catalysed by 3-oxoacyl-[acyl-carrier-protein] synthase I: HU754_003230, fabB; 3-oxoacyl-[acyl-carrier-protein] synthase II: HU754_003215, HU754_004970, fabF.
Step 26: 3-Oxohexadecanoyl-[acp] <=> (3R)-3-Hydroxypalmitoyl-[acyl-carrier protein]. (3R)-3-Hydroxypalmitoyl-[acyl-carrier protein] + NADP+ <=> 3-Oxohexadecanoyl-[acp] + NADPH + H+ (R04543, EC 1.1.1.100). Catalysed by 3-oxoacyl-[acyl-carrier protein] reductase: fabG, HU754_004715, HU754_004985, HU754_010350, HU754_014690, HU754_023765.
Step 27: (3R)-3-Hydroxypalmitoyl-[acyl-carrier protein] <=> trans-Hexadec-2-enoyl-[acp]. (3R)-3-Hydroxypalmitoyl-[acyl-carrier protein] <=> trans-Hexadec-2-enoyl-[acp] + H2O (R04544, EC 4.2.1.59). Catalysed by 3-hydroxyacyl-[acyl-carrier protein] dehydratase / trans-2-decenoyl-[acyl-carrier protein] isomerase: fabA; 3-hydroxyacyl-[acyl-carrier-protein] dehydratase: fabZ.
Step 28: trans-Hexadec-2-enoyl-[acp] <=> Hexadecanoyl-[acp]. Hexadecanoyl-[acp] + NAD+ <=> trans-Hexadec-2-enoyl-[acp] + NADH + H+ (R04969, EC 1.3.1.9). Catalysed by enoyl-[acyl-carrier protein] reductase I: HU754_012625. Alternatively: Hexadecanoyl-[acp] + NADP+ <=> trans-Hexadec-2-enoyl-[acp] + NADPH + H+ (R04970, EC 1.3.1.10). Catalysed by enoyl-[acyl-carrier protein] reductase I: HU754_012625.

## Fatty acid biosynthesis, initiation (module M00082, complete in this genome)
Step 1: Acetyl-CoA <=> Malonyl-CoA. ATP + Acetyl-CoA + HCO3- <=> ADP + Orthophosphate + Malonyl-CoA (R00742, EC 6.4.1.2). Catalysed by acetyl-CoA carboxylase, biotin carboxylase subunit: accC (HU754_004500); acetyl-CoA carboxylase carboxyl transferase subunit alpha: HU754_007110; acetyl-CoA carboxylase carboxyl transferase subunit beta: accD (HU754_019510); acetyl-CoA carboxylase biotin carboxyl carrier protein: accB (HU754_004505).
Step 2: Malonyl-CoA => Malonyl-[acyl-carrier protein]. Malonyl-CoA + Acyl-carrier protein <=> CoA + Malonyl-[acyl-carrier protein] (R01626, EC 2.3.1.39). Catalysed by [acyl-carrier-protein] S-malonyltransferase: fabD (HU754_021955).
Step 3: From the substrate of step 1: Acetyl-CoA => Acetyl-[acyl-carrier protein]. Reaction R01624. No gene is listed for this step.
Step 4: Acetyl-[acyl-carrier protein] + Malonyl-[acyl-carrier protein] => Acetoacetyl-[acp]. Reaction R04355 (HU754_003230, fabB, HU754_003215, HU754_004970, fabF), as in step 1 of module M00083.
- Alternative to steps 3-4: Acetyl-CoA + Malonyl-[acyl-carrier protein] => Acetoacetyl-[acp]. Acetyl-CoA + Malonyl-[acyl-carrier protein] <=> Acetoacetyl-[acp] + CoA + CO2 (R10707, EC 2.3.1.180). Catalysed by 3-oxoacyl-[acyl-carrier-protein] synthase III: HU754_009170.

## Further reactions
- Hexadecanoic acid => Palmitoyl-CoA. ATP + Hexadecanoic acid + CoA <=> AMP + Palmitoyl-CoA + Diphosphate (R01280, EC 6.2.1.3). Catalysed by long-chain-fatty-acid---CoA ligase: HU754_022220, fadD1 (HU754_022980), fadD2 (HU754_022985).
- Acyl-[acyl-carrier protein] + Malonyl-[acyl-carrier protein] => 3-Oxoacyl-[acyl-carrier protein]. Acyl-[acyl-carrier protein] + Malonyl-[acyl-carrier protein] <=> 3-Oxoacyl-[acyl-carrier protein] + CO2 + Acyl-carrier protein (R02768, EC 2.3.1.179, 2.3.1.41). Catalysed by 3-oxoacyl-[acyl-carrier-protein] synthase I: HU754_003230, fabB; 3-oxoacyl-[acyl-carrier-protein] synthase II: HU754_003215, HU754_004970, fabF.
- 3-Oxoacyl-[acyl-carrier protein] <=> (3R)-3-Hydroxyacyl-[acyl-carrier protein]. (3R)-3-Hydroxyacyl-[acyl-carrier protein] + NADP+ <=> 3-Oxoacyl-[acyl-carrier protein] + NADPH + H+ (R02767, EC 1.1.1.100). Catalysed by 3-oxoacyl-[acyl-carrier protein] reductase: fabG, HU754_004715, HU754_004985, HU754_010350, HU754_014690, HU754_023765.
- (3R)-3-Hydroxyacyl-[acyl-carrier protein] <=> trans-2,3-Dehydroacyl-[acyl-carrier protein]. (3R)-3-Hydroxyacyl-[acyl-carrier protein] <=> trans-2,3-Dehydroacyl-[acyl-carrier protein] + H2O (R10208, EC 4.2.1.59). Catalysed by 3-hydroxyacyl-[acyl-carrier protein] dehydratase / trans-2-decenoyl-[acyl-carrier protein] isomerase: fabA; 3-hydroxyacyl-[acyl-carrier-protein] dehydratase: fabZ.
- trans-2,3-Dehydroacyl-[acyl-carrier protein] <=> Acyl-[acyl-carrier protein]. Acyl-[acyl-carrier protein] + NAD+ <=> trans-2,3-Dehydroacyl-[acyl-carrier protein] + NADH + H+ (R01403, EC 1.3.1.9). Catalysed by enoyl-[acyl-carrier protein] reductase I: HU754_012625.
- trans-2,3-Dehydroacyl-[acyl-carrier protein] <=> Acyl-[acyl-carrier protein]. Acyl-[acyl-carrier protein] + NADP+ <=> trans-2,3-Dehydroacyl-[acyl-carrier protein] + NADPH + H+ (R01404, EC 1.3.1.10). Catalysed by enoyl-[acyl-carrier protein] reductase I: HU754_012625.
- Hexadecanoyl-[acp] + Malonyl-[acyl-carrier protein] => 3-Oxostearoyl-[acp]. Hexadecanoyl-[acp] + Malonyl-[acyl-carrier protein] <=> 3-Oxostearoyl-[acp] + Acyl-carrier protein + CO2 (R07762, EC 2.3.1.179, 2.3.1.41). Catalysed by 3-oxoacyl-[acyl-carrier-protein] synthase I: HU754_003230, fabB; 3-oxoacyl-[acyl-carrier-protein] synthase II: HU754_003215, HU754_004970, fabF.
- 3-Oxostearoyl-[acp] <=> (3R)-3-Hydroxyoctadecanoyl-[acyl-carrier protein]. 3-Oxostearoyl-[acp] + NADPH + H+ <=> (3R)-3-Hydroxyoctadecanoyl-[acyl-carrier protein] + NADP+ (R07763, EC 1.1.1.100). Catalysed by 3-oxoacyl-[acyl-carrier protein] reductase: fabG, HU754_004715, HU754_004985, HU754_010350, HU754_014690, HU754_023765.
- (3R)-3-Hydroxyoctadecanoyl-[acyl-carrier protein] <=> (2E)-Octadecenoyl-[acp]. (3R)-3-Hydroxyoctadecanoyl-[acyl-carrier protein] <=> (2E)-Octadecenoyl-[acp] + H2O (R07764, EC 2.3.1.-, 4.2.1.-). Catalysed by 3-hydroxyacyl-[acyl-carrier-protein] dehydratase: fabZ.
- (2E)-Octadecenoyl-[acp] <=> Octadecanoyl-[acyl-carrier protein]. (2E)-Octadecenoyl-[acp] + NADH + H+ <=> Octadecanoyl-[acyl-carrier protein] + NAD+ (R07765, EC 1.3.1.9). Catalysed by enoyl-[acyl-carrier protein] reductase I: HU754_012625.
- trans-Dec-2-enoyl-[acp] <=> cis-Dec-3-enoyl-[acp] (R07639, EC 5.3.3.14). Catalysed by 3-hydroxyacyl-[acyl-carrier protein] dehydratase / trans-2-decenoyl-[acyl-carrier protein] isomerase: fabA.
- Long-chain fatty acid => Long-chain acyl-CoA. ATP + Long-chain fatty acid + CoA <=> AMP + Diphosphate + Long-chain acyl-CoA (R00390, EC 6.2.1.3). Catalysed by long-chain-fatty-acid---CoA ligase: HU754_022220, fadD1, fadD2.

## Other genes on the map
- HU754_003295: acyl carrier protein [K02078]
- HU754_003300: acyl carrier protein [K02078]
- HU754_007745: acyl carrier protein [K02078]
- acpP (HU754_021945): acyl carrier protein [K02078]

## Modules complete in this genome
- beta-Oxidation, acyl-CoA synthesis (M00086)
- Fatty acid biosynthesis, initiation (M00082)
- Fatty acid biosynthesis, elongation (M00083)
